Organism: Candidatus Liberibacter africanus PTSAPSY. Proteins placed by automatic annotation (unreviewed entries).

Sub-pathway: AMP from IMP
Step 1 of 2: adenylosuccinate synthase (EC 6.3.4.4). Genes: purA (G293_03330, A0A0G3I330)
  IMP + L-aspartate + GTP = N(6)-(1,2-dicarboxyethyl)-AMP + GDP + phosphate + 2 H(+) [RHEA:15753]
Step 2 of 2: adenylosuccinate lyase (EC 4.3.2.2). Genes: G293_04645 (A0A0G3I3U4)
  (2S)-2-[5-amino-1-(5-phospho-beta-D-ribosyl)imidazole-4-carboxamido]succinate = 5-amino-1-(5-phospho-beta-D-ribosyl)imidazole-4-carboxamide + fumarate [RHEA:23920]
  N(6)-(1,2-dicarboxyethyl)-AMP = fumarate + AMP [RHEA:16853]

Pathway: AMP biosynthesis via de novo pathway (purine metabolism) in Candidatus Liberibacter africanus PTSAPSY.
